Phosphotransferase system (PTS) - Dactylosporangium vinaceum NRRL B-16297
KEGG pathway dvc02060
Organism: Dactylosporangium vinaceum NRRL B-16297 (Prokaryotes > Bacteria > Actinomycetota > Dactylosporangium)
The steps and any description are KEGG's general ones. This genome's genes are matched to them by orthology.
Class: Environmental Information Processing > Membrane transport

The phosphoenolpyruvate (PEP)-dependent phosphotransferase system (PTS) is a major mechanism used by bacteria for uptake of carbohydrates, particularly hexoses, hexitols, and disaccharides, where the source of energy is from PEP. The PTS consists of two general components, enzyme I (EI) and histidine phosphocarrier protein (HPr), and of membrane-bound sugar specific permeases (enzymes II). Each enzyme II (EII) complex consists of one or two hydrophobic integral membrane domains (domains C and D) and two hydrophilic domains (domains A and B). EII complexes may exist as distinct proteins or as a single multidomain protein. The PTS catalyzes the uptake of carbohydrates and their conversion into their respective phosphoesters during transport. There are four successive phosphoryl transfers in the PTS. Initial autophosphorylation of EI, using PEP as a substrate, is followed by transfer of the phosphoryl group from EI to HPr. EIIA catalyzes the self-phosphoryl transfer from HPr after which the phosphoryl group is transferred to histidine or cysteine residues of EIIB. The sugar is transported through the membrane-bound EIIC and is phosphorylated by the appropriate sugar-specific EIIB.

Interactions and regulation (reference wiring, genes placed by orthology):
* Key: -> activation, -| inhibition, => induced expression, =| repressed expression, --- binding, -+- dissociation, ..> indirect effect, -/- lost interaction, ... state change.
* ptsP -> Dvina_08860 [ptsH]/Dvina_27105 [ptsH] (phosphorylation)
* Dvina_08860 [ptsH]/Dvina_27105 [ptsH] -> Dvina_27095 [cmtB]/Dvina_27085 [mtlA] (phosphorylation)
* Dvina_27095 [cmtB]/Dvina_27085 [mtlA] is linked to D-Mannitol 1-phosphate (relation type not given)
* pfkB is linked to beta-D-Fructose 1,6-bisphosphate (relation type not given)
* Mannitol is linked to Dvina_27095 [cmtB]/Dvina_27085 [mtlA] (relation type not given)

Genes:
* ptsP (Dvina_27110): phosphoenolpyruvate--protein phosphotransferase [K08483; EC 2.7.3.9]
* Dvina_08860: HPr family phosphocarrier protein [K02784]
* Dvina_27105: HPr family phosphocarrier protein [K02784]
* Dvina_27095: PTS sugar transporter subunit IIA [K02798; EC 2.7.1.197]
* Dvina_27085: PTS mannitol transporter subunit IICB [K02800; EC 2.7.1.197]
* pfkB (Dvina_27080): 1-phosphofructokinase [K00882; EC 2.7.1.56]

Compounds on the reference map, across all species:
Pyruvate; D-Glucose; Ascorbate; Phosphoenolpyruvate; Sucrose; D-Glucose 6-phosphate; D-Fructose; D-Galactose; N-Acetyl-D-glucosamine; D-Mannose; Cellobiose; Maltose; Lactose; D-Mannose 6-phosphate; D-Glucosamine; D-Glucosamine 6-phosphate; D-Fructose 1,6-bisphosphate; N-Acetyl-D-glucosamine 6-phosphate; Mannitol; D-Mannitol 1-phosphate; alpha,alpha'-Trehalose 6-phosphate; Nitrogen; D-Sorbitol; alpha,alpha-Trehalose; D-Fructose 1-phosphate; Sorbitol 6-phosphate; D-Galactose 6-phosphate; N-Acetyl-D-galactosamine; Salicin; Sorbose; Chitobiose; Galactitol; D-Glucoside; D-Galactosamine; N-Acetylmuramate; Sorbose 1-phosphate; Maltose 6'-phosphate; 2-Amino-2-deoxy-D-gluconate; 6-Phospho-beta-D-glucosyl-(1,4)-D-glucose; Lactose 6'-phosphate; Arbutin; Arbutin 6-phosphate; Salicin 6-phosphate; Galactitol 1-phosphate; N-Acetyl-D-galactosamine 6-phosphate; D-Galactosamine 6-phosphate; 2-O-(alpha-D-Mannosyl)-D-glycerate; L-Ascorbate 6-phosphate; Fructoselysine; Fructoselysine 6-phosphate; Sucrose 6-phosphate; N-Acetylmuramic acid 6-phosphate; 2-O-(6-Phospho-alpha-mannosyl)-D-glycerate; D-Glucosaminate-6-phosphate; Glucoselysine; Glucoselysine-6-phosphate; N,N'-Diacetylchitobiose 6'-phosphate

Related pathways:
* Fructose and mannose metabolism
